MapMan bin: RNA processing > RNA surveillance > exosome complex > associated co-factor activities > SUPERKILLER (SKI) regulation complex
Species: Punica granatum
Database: MapMan bin assignment (PLAZA 5.0)
Identifier: 16.4.1.2.6
Parent bin: RNA processing > RNA surveillance > exosome complex > associated co-factor activities
Child terms with annotated genes: RNA processing > RNA surveillance > exosome complex > associated co-factor activities > SUPERKILLER (SKI) regulation complex > RNA helicase component SKI2 (1); RNA processing > RNA surveillance > exosome complex > associated co-factor activities > SUPERKILLER (SKI) regulation complex > component SKI3 (1); RNA processing > RNA surveillance > exosome complex > associated co-factor activities > SUPERKILLER (SKI) regulation complex > component SKI8/VIP3 (1); RNA processing > RNA surveillance > exosome complex > associated co-factor activities > SUPERKILLER (SKI) regulation complex > associated EXO9 interaction GTPase (SKI7) (1)

RNA processing > RNA surveillance > exosome complex > associated co-factor activities > SUPERKILLER (SKI) regulation complex > RNA helicase component SKI2 (1):
PGR102G0557

RNA processing > RNA surveillance > exosome complex > associated co-factor activities > SUPERKILLER (SKI) regulation complex > component SKI3 (1):
PGR031G1913

RNA processing > RNA surveillance > exosome complex > associated co-factor activities > SUPERKILLER (SKI) regulation complex > component SKI8/VIP3 (1):
PGR142G4460

RNA processing > RNA surveillance > exosome complex > associated co-factor activities > SUPERKILLER (SKI) regulation complex > associated EXO9 interaction GTPase (SKI7) (1):
- PGR044G0314
